Pathway: Lysine biosynthesis - Photobacterium piscicola
KEGG pathway ppil00300
Organism: Photobacterium piscicola (Prokaryotes > Bacteria > other Gammaproteobacteria > Photobacterium)
Genes are placed on KEGG's reference pathway by orthology. The organism may not use every step.
Only part of this genome's gene assignments is listed here.
Class: Metabolism > Amino acid metabolism

## Lysine biosynthesis, succinyl-DAP pathway, aspartate => lysine (module M00016, complete in this genome)
Step 1: L-Aspartate => 4-Phospho-L-aspartate. ATP + L-Aspartate <=> ADP + 4-Phospho-L-aspartate (R00480, EC 2.7.2.4). Catalysed by bifunctional aspartokinase / homoserine dehydrogenase 1: thrA (ACJZU6_13840).
Step 2: 4-Phospho-L-aspartate => L-Aspartate 4-semialdehyde. Reaction R02291.
Step 3: L-Aspartate 4-semialdehyde => (2S,4S)-4-Hydroxy-2,3,4,5-tetrahydrodipicolinate. L-Aspartate 4-semialdehyde + Pyruvate <=> (2S,4S)-4-Hydroxy-2,3,4,5-tetrahydrodipicolinate + H2O (R10147, EC 4.3.3.7). Catalysed by 4-hydroxy-tetrahydrodipicolinate synthase: dapA (ACJZU6_05075).
Step 4: (2S,4S)-4-Hydroxy-2,3,4,5-tetrahydrodipicolinate => 2,3,4,5-Tetrahydrodipicolinate. 2,3,4,5-Tetrahydrodipicolinate + NAD+ + H2O <=> (2S,4S)-4-Hydroxy-2,3,4,5-tetrahydrodipicolinate + NADH + H+ (R04198, EC 1.17.1.8). Catalysed by 4-hydroxy-tetrahydrodipicolinate reductase: dapB (ACJZU6_13655). Alternatively: 2,3,4,5-Tetrahydrodipicolinate + NADP+ + H2O <=> (2S,4S)-4-Hydroxy-2,3,4,5-tetrahydrodipicolinate + NADPH + H+ (R04199, EC 1.17.1.8). Catalysed by 4-hydroxy-tetrahydrodipicolinate reductase: dapB.
Step 5: 2,3,4,5-Tetrahydrodipicolinate => N-Succinyl-2-L-amino-6-oxoheptanedioate. Succinyl-CoA + 2,3,4,5-Tetrahydrodipicolinate + H2O <=> CoA + N-Succinyl-2-L-amino-6-oxoheptanedioate (R04365, EC 2.3.1.117). Catalysed by 2,3,4,5-tetrahydropyridine-2,6-dicarboxylate N-succinyltransferase: dapD (ACJZU6_04720).
Step 6: N-Succinyl-2-L-amino-6-oxoheptanedioate <=> N-Succinyl-LL-2,6-diaminoheptanedioate. Reaction R04475.
Step 7: N-Succinyl-LL-2,6-diaminoheptanedioate => LL-2,6-Diaminoheptanedioate. N-Succinyl-LL-2,6-diaminoheptanedioate + H2O <=> Succinate + LL-2,6-Diaminoheptanedioate (R02734, EC 3.5.1.18). Catalysed by succinyl-diaminopimelate desuccinylase: dapE (ACJZU6_12580).
Step 8: LL-2,6-Diaminoheptanedioate <=> meso-2,6-Diaminoheptanedioate (R02735, EC 5.1.1.7). Catalysed by diaminopimelate epimerase: dapF (ACJZU6_01180).
Step 9: meso-2,6-Diaminoheptanedioate => L-Lysine. meso-2,6-Diaminoheptanedioate <=> L-Lysine + CO2 (R00451, EC 4.1.1.20). Catalysed by diaminopimelate decarboxylase: lysA (ACJZU6_01185).

## Further reactions
- meso-2,6-Diaminoheptanedioate => UDP-N-acetylmuramoyl-L-alanyl-gamma-D-glutamyl-meso-2,6-diaminopimelate. ATP + UDP-N-acetylmuramoyl-L-alanyl-D-glutamate + meso-2,6-Diaminoheptanedioate <=> ADP + Orthophosphate + UDP-N-acetylmuramoyl-L-alanyl-gamma-D-glutamyl-meso-2,6-diaminopimelate (R02788, EC 6.3.2.13). Catalysed by UDP-N-acetylmuramoyl-L-alanyl-D-glutamate--2,6-diaminopimelate ligase: murE (ACJZU6_03535).
- UDP-N-acetylmuramoyl-L-alanyl-gamma-D-glutamyl-meso-2,6-diaminopimelate => UDP-N-acetylmuramoyl-L-alanyl-D-glutamyl-6-carboxy-L-lysyl-D-alanyl-D-alanine. ATP + UDP-N-acetylmuramoyl-L-alanyl-gamma-D-glutamyl-meso-2,6-diaminopimelate + D-Alanyl-D-alanine <=> ADP + Orthophosphate + UDP-N-acetylmuramoyl-L-alanyl-D-glutamyl-6-carboxy-L-lysyl-D-alanyl-D-alanine (R04617, EC 6.3.2.10). Catalysed by UDP-N-acetylmuramoyl-tripeptide--D-alanyl-D-alanine ligase: murF (ACJZU6_03540).
- L-Homoserine <=> L-Aspartate 4-semialdehyde. L-Homoserine + NAD+ <=> L-Aspartate 4-semialdehyde + NADH + H+ (R01773, EC 1.1.1.3). Catalysed by bifunctional aspartokinase / homoserine dehydrogenase 1: thrA.
- L-Homoserine <=> L-Aspartate 4-semialdehyde. L-Homoserine + NADP+ <=> L-Aspartate 4-semialdehyde + NADPH + H+ (R01775, EC 1.1.1.3). Catalysed by bifunctional aspartokinase / homoserine dehydrogenase 1: thrA.

## Modules complete in this genome
- Lysine biosynthesis, succinyl-DAP pathway, aspartate => lysine (M00016)
